Organism: Sequoiadendron giganteum
Source: MapMan bin assignment (PLAZA 5.0)

Genes assigned to this bin (4):
SEGI_30766, SEGI_37895, SEGI_16706, SEGI_15855

MapMan bin: Cell cycle organisation > mitosis and meiosis > chromatin condensation > condensin I complex > component CAP-H
Identifier: 13.3.1.2.3
Parent bin: Cell cycle organisation > mitosis and meiosis > chromatin condensation > condensin I complex
